A KEGG organism pathway
Organism: Vibrio qinghaiensis (Prokaryotes > Bacteria > other Gammaproteobacteria > Vibrio)
Genes are placed on KEGG's reference pathway by orthology. The organism may not use every step.

[Reactions]
* UDP-alpha-D-galactose <=> UDP-glucose. UDP-glucose <=> UDP-alpha-D-galactose (R00291, EC 5.1.3.2). Catalysed by UDP-glucose 4-epimerase: galE (CCZ37_14965).
* D-Tagatose 6-phosphate <=> D-Tagatose 1,6-bisphosphate. D-Tagatose 6-phosphate + ATP <=> D-Tagatose 1,6-bisphosphate + ADP (R03236, EC 2.7.1.11). Catalysed by 6-phosphofructokinase 1: pfkA (CCZ37_11960).
* D-Tagatose 6-phosphate <=> D-Tagatose 1,6-bisphosphate. CTP + D-Tagatose 6-phosphate <=> CDP + D-Tagatose 1,6-bisphosphate (R03237, EC 2.7.1.11). Catalysed by 6-phosphofructokinase 1: pfkA.
* D-Tagatose 6-phosphate <=> D-Tagatose 1,6-bisphosphate. UTP + D-Tagatose 6-phosphate <=> UDP + D-Tagatose 1,6-bisphosphate (R03238, EC 2.7.1.11). Catalysed by 6-phosphofructokinase 1: pfkA.
* D-Tagatose 6-phosphate <=> D-Tagatose 1,6-bisphosphate. ITP + D-Tagatose 6-phosphate <=> IDP + D-Tagatose 1,6-bisphosphate (R03239, EC 2.7.1.11). Catalysed by 6-phosphofructokinase 1: pfkA.
* alpha-D-Galactosyl-(1->3)-1D-myo-inositol <=> D-Galactose + myo-Inositol. alpha-D-Galactosyl-(1->3)-1D-myo-inositol + H2O <=> myo-Inositol + D-Galactose (R01194, EC 3.2.1.22). Catalysed by alpha-galactosidase: CCZ37_05595.
* Raffinose => Sucrose. Raffinose + H2O <=> D-Galactose + Sucrose (R01103, EC 3.2.1.22). Catalysed by alpha-galactosidase: CCZ37_05595.
* Sucrose => D-Glucose + D-Fructose. Sucrose + H2O <=> D-Fructose + D-Glucose (R00801, EC 3.2.1.26). Catalysed by beta-fructofuranosidase: CCZ37_07105.
* Raffinose => Melibiose. Raffinose + H2O <=> Melibiose + D-Fructose (R02410, EC 3.2.1.26). Catalysed by beta-fructofuranosidase: CCZ37_07105.
* Melibiose => D-Galactose + D-Glucose. Melibiose + H2O <=> D-Galactose + D-Glucose (R01101, EC 3.2.1.22). Catalysed by alpha-galactosidase: CCZ37_05595.
* Stachyose => D-Galactose + Raffinose. Stachyose + H2O <=> Raffinose + D-Galactose (R03634, EC 3.2.1.22). Catalysed by alpha-galactosidase: CCZ37_05595.
* Stachyose => D-Gal alpha 1->6D-Gal alpha 1->6D-Glucose. Stachyose + H2O <=> D-Gal alpha 1->6D-Gal alpha 1->6D-Glucose + D-Fructose (R03635, EC 3.2.1.26). Catalysed by beta-fructofuranosidase: CCZ37_07105.
* D-Gal alpha 1->6D-Gal alpha 1->6D-Glucose => Melibiose + D-Galactose. D-Gal alpha 1->6D-Gal alpha 1->6D-Glucose + H2O <=> D-Galactose + Melibiose (R05549, EC 3.2.1.22). Catalysed by alpha-galactosidase: CCZ37_05595.
* D-Glucose 1-phosphate <=> UDP-glucose. UTP + D-Glucose 1-phosphate <=> Diphosphate + UDP-glucose (R00289, EC 2.7.7.9). Catalysed by UTP--glucose-1-phosphate uridylyltransferase: galU (CCZ37_01465).
* D-Glucose 1-phosphate <=> alpha-D-Glucose 6-phosphate (R00959, EC 5.4.2.2). Catalysed by phosphoglucomutase: CCZ37_09095.
* 3-beta-D-Galactosyl-sn-glycerol <=> Glycerol + D-Galactose. 3-beta-D-Galactosyl-sn-glycerol + H2O <=> D-Galactose + Glycerol (R01104, EC 3.2.1.22). Catalysed by alpha-galactosidase: CCZ37_05595.
* Epimelibiose <=> D-Mannose + D-Galactose. Epimelibiose + H2O <=> D-Mannose + D-Galactose (R01329, EC 3.2.1.22). Catalysed by alpha-galactosidase: CCZ37_05595.
* Melibiitol <=> D-Sorbitol + D-Galactose. Melibiitol + H2O <=> D-Sorbitol + D-Galactose (R02926, EC 3.2.1.22). Catalysed by alpha-galactosidase: CCZ37_05595.

This pathway is Galactose metabolism - Vibrio qinghaiensis.
KEGG pathway vqi00052
Class: Metabolism > Carbohydrate metabolism
